Transport of Mature mRNA Derived from an Intronless Transcript

Organism: Bos taurus
Source: Reactome R-BTA-159231

Inferred computationally, by protein orthology, from the curated human pathway; names of forms and residue numbers follow that pathway's proteins.

Part of: Transport of Mature mRNAs Derived from Intronless Transcripts

Steps in order:

Step 1: Docking of the Mature intronless derived transcript derived mRNA, TAP and Aly/Ref at the NPC
Inputs: NXF1 + Mature intronless derived mRNA complex + ALYREF
Outputs: Cap Binding Complex (CBC) + CPSF + Nucleoplasmic mature intronless derived mRNA:TAP:Aly/Ref complex
Takes place in: nucleoplasm
Activators (+): Nuclear Pore Complex (NPC) [nuclear envelope]
Where:
  Mature intronless derived mRNA complex = complex of Cap Binding Complex (CBC), CPSF, Mature intronless transcript derived mRNA
  Cap Binding Complex (CBC) = complex of NCBP1, NCBP2
  CPSF = complex of CPSF3, CPSF4, SYMPK, CPSF1, E1BKM0, CPSF2, WDR33
  Nucleoplasmic mature intronless derived mRNA:TAP:Aly/Ref complex = complex of NXF1, Mature intronless transcript derived mRNA, ALYREF
  Nuclear Pore Complex (NPC) = complex of 16 NUP42, 32 NUP50, 8 NUP214, 16 POM121C, 32 Nup93 complex, 16 NUP188, 32 NUP88, 32 Nup62 Complex, 48 RAE1, 8 NUP98-4, 8 AAAS(1-546), 16 Ghost homologue of TPR, 16 NUP210, 16 SEH1L-2, 8 RANBP2, 8 NUP153, 32 NDC1, 32 Nup107-160 complex
  Nup93 complex = complex of NUP93, NUP205, NUP155, NUP35
  Nup62 Complex = complex of NUP58-1, NUP54, NUP62
  Nup107-160 complex = complex of NUP43, NUP107, NUP98-5, SEC13, SEH1L-1, NUP85, NUP133, NUP160, NUP37
Evidence (PubMed): 15120988, 11014198
Follows, from another pathway: Cleavage and polyadenylation of Intronless Pre-mRNA (in Processing of Intronless Pre-mRNAs)
Next: step 2

Step 2: Transport of the Mature intronless transcript derived mRNA:TAP:Aly/Ref Complex through the NPC
Inputs: Nucleoplasmic mature intronless derived mRNA:TAP:Aly/Ref complex [nucleoplasm]
Outputs: Mature intronless derived mRNA:TAP:Aly/Ref complex [cytosol]
Activators (+): Nuclear Pore Complex (NPC) [nuclear envelope]
Where:
  Mature intronless derived mRNA:TAP:Aly/Ref complex = complex of ALYREF, Mature intronless derived mRNA, NXF1
Evidence (PubMed): 23804756, 2017161
Next: step 3

Step 3: Release of the Mature intronless derived mRNA, TAP, and Aly/Ref from the NPC
Inputs: EIF4E + Mature intronless derived mRNA:TAP:Aly/Ref complex
Outputs: ALYREF + NXF1 + Mature Intronless Transcript Derived mRNA:eIF4E Complex
Takes place in: cytosol
Activators (+): Nuclear Pore Complex (NPC) [nuclear envelope]
Where:
  Mature Intronless Transcript Derived mRNA:eIF4E Complex = complex of Mature intronless derived mRNA, EIF4E
Evidence (PubMed): 19494120, 20630994, 23582887, 17317185

Genes (40): AAAS, ALYREF, CPSF1, CPSF2, CPSF3, CPSF4, E1BKM0, EIF4E, NCBP1, NCBP2, NDC1, NUP107, NUP133, NUP153, NUP155, NUP160, NUP188, NUP205, NUP210, NUP214, NUP35, NUP37, NUP42, NUP43, NUP50, NUP54, NUP58, NUP62, NUP85, NUP88, NUP93, NUP98, NXF1, POM121C, RAE1, RANBP2, SEC13, SEH1L, SYMPK, WDR33